# Ubiquinone and other terpenoid-quinone biosynthesis - Acidithiobacillus ferrooxidans ATCC 53993
KEGG pathway afe00130
Organism: Acidithiobacillus ferrooxidans ATCC 53993 (Prokaryotes > Bacteria > other Pseudomonadota > Acidithiobacillus)
Genes are placed on KEGG's reference pathway by orthology. The organism may not use every step.
Class: Metabolism > Metabolism of cofactors and vitamins

[Ubiquinone biosynthesis, prokaryotes, chorismate (+ polyprenyl-PP) => ubiquinol (module M00117, complete in this genome)]
Step 1: Chorismate <=> 4-Hydroxybenzoate. 4-Hydroxybenzoate + Pyruvate <=> Chorismate (R01302, EC 4.1.3.40). Catalysed by chorismate lyase: Lferr_0745; chorismate lyase / 3-hydroxybenzoate synthase: Lferr_0932.
Step 2: 4-Hydroxybenzoate + all-trans-Polyprenyl diphosphate => 4-Hydroxy-3-polyprenylbenzoate. all-trans-Polyprenyl diphosphate + 4-Hydroxybenzoate <=> 4-Hydroxy-3-polyprenylbenzoate + Diphosphate (R05000, EC 2.5.1.39). Catalysed by 4-hydroxybenzoate polyprenyltransferase: Lferr_0744.
Step 3: 4-Hydroxy-3-polyprenylbenzoate => 2-Polyprenylphenol. 2-Polyprenylphenol + CO2 <=> 4-Hydroxy-3-polyprenylbenzoate (R04985, EC 4.1.1.98). Catalysed by 4-hydroxy-3-polyprenylbenzoate decarboxylase: Lferr_2013; flavin prenyltransferase: Lferr_0796.
Step 4: 2-Polyprenylphenol => 2-Polyprenyl-6-hydroxyphenol. 2-Polyprenylphenol + NADPH + H+ + Oxygen <=> 2-Polyprenyl-6-hydroxyphenol + NADP+ + H2O (R08768, EC 1.14.13.240). Catalysed by 2-polyprenylphenol 6-hydroxylase: Lferr_2019.
Step 5: 2-Polyprenyl-6-hydroxyphenol => 2-Polyprenyl-6-methoxyphenol. 2-Polyprenyl-6-hydroxyphenol + S-Adenosyl-L-methionine <=> 2-Polyprenyl-6-methoxyphenol + S-Adenosyl-L-homocysteine (R08769, EC 2.1.1.222). Catalysed by 2-polyprenyl-6-hydroxyphenyl methylase / 3-demethylubiquinone-9 3-methyltransferase: Lferr_1501.
Step 6: 2-Polyprenyl-6-methoxyphenol => 2-Methoxy-6-all-trans-polyprenyl-1,4-benzoquinol. 2-Polyprenyl-6-methoxyphenol + Oxygen <=> 2-Methoxy-6-all-trans-polyprenyl-1,4-benzoquinol + H2O (R12658, EC 1.14.13.-). Catalysed by 2-octaprenyl-6-methoxyphenol hydroxylase: Lferr_2018.
Step 7: 2-Methoxy-6-all-trans-polyprenyl-1,4-benzoquinol => 5-Methoxy-2-methyl-3-(all-trans-polyprenyl)benzene-1,4-diol. S-Adenosyl-L-methionine + 2-Methoxy-6-all-trans-polyprenyl-1,4-benzoquinol <=> S-Adenosyl-L-homocysteine + 5-Methoxy-2-methyl-3-(all-trans-polyprenyl)benzene-1,4-diol (R09737, EC 2.1.1.201). Catalysed by demethylmenaquinone methyltransferase / 2-methoxy-6-polyprenyl-1,4-benzoquinol methylase: Lferr_0466.
Step 8: 5-Methoxy-2-methyl-3-(all-trans-polyprenyl)benzene-1,4-diol => 3-Demethylubiquinol. 5-Methoxy-2-methyl-3-(all-trans-polyprenyl)benzene-1,4-diol + Reduced acceptor + Oxygen <=> 3-Demethylubiquinol + Acceptor + H2O (R12067, EC 1.14.99.60). Catalysed by 3-demethoxyubiquinol 3-hydroxylase: Lferr_2840.
Step 9: 3-Demethylubiquinol => Ubiquinol. S-Adenosyl-L-methionine + 3-Demethylubiquinol <=> S-Adenosyl-L-homocysteine + Ubiquinol (R12657, EC 2.1.1.64). Catalysed by 2-polyprenyl-6-hydroxyphenyl methylase / 3-demethylubiquinone-9 3-methyltransferase: Lferr_1501.

[Ubiquinone biosynthesis, O2-independent, prokaryotes, chorismate (+ polyprenyl-PP) => ubiquinol (module M00989, complete in this genome)]
Step 1: Chorismate <=> 4-Hydroxybenzoate. Reaction R01302 (Lferr_0745, Lferr_0932), as in step 1 of module M00117.
Step 2: 4-Hydroxybenzoate + all-trans-Polyprenyl diphosphate => 4-Hydroxy-3-polyprenylbenzoate. Reaction R05000 (Lferr_0744), as in step 2 of module M00117.
Step 3: 4-Hydroxy-3-polyprenylbenzoate => 2-Polyprenylphenol. Reaction R04985 (Lferr_2013, Lferr_0796), as in step 3 of module M00117.
Step 4: 2-Polyprenylphenol => 2-Polyprenyl-6-hydroxyphenol. 2-Polyprenylphenol + Prephenate + Acceptor <=> 2-Polyprenyl-6-hydroxyphenol + Phenylpyruvate + CO2 + Reduced acceptor (R13439, EC 1.97.1.15). Catalysed by 2-(all-trans-polyprenyl)phenol 6-hydroxylase (prephenate) UbiU: Lferr_2345; 2-(all-trans-polyprenyl)phenol 6-hydroxylase (prephenate) UbiV: Lferr_2344.
Step 5: 2-Polyprenyl-6-hydroxyphenol => 2-Polyprenyl-6-methoxyphenol. Reaction R08769 (Lferr_1501), as in step 5 of module M00117.
Step 6: 2-Polyprenyl-6-methoxyphenol => 2-Methoxy-6-all-trans-polyprenyl-1,4-benzoquinol. 2-Polyprenyl-6-methoxyphenol + Prephenate + Acceptor <=> 2-Methoxy-6-all-trans-polyprenyl-1,4-benzoquinol + Phenylpyruvate + CO2 + Reduced acceptor (R13440, EC 1.97.1.15). Catalysed by 2-(all-trans-polyprenyl)phenol 6-hydroxylase (prephenate) UbiU: Lferr_2345; 2-(all-trans-polyprenyl)phenol 6-hydroxylase (prephenate) UbiV: Lferr_2344.
Step 7: 2-Methoxy-6-all-trans-polyprenyl-1,4-benzoquinol => 5-Methoxy-2-methyl-3-(all-trans-polyprenyl)benzene-1,4-diol. Reaction R09737 (Lferr_0466), as in step 7 of module M00117.
Step 8: 5-Methoxy-2-methyl-3-(all-trans-polyprenyl)benzene-1,4-diol => 3-Demethylubiquinol. 5-Methoxy-2-methyl-3-(all-trans-polyprenyl)benzene-1,4-diol + Prephenate + Acceptor <=> 3-Demethylubiquinol + Phenylpyruvate + CO2 + Reduced acceptor (R13441, EC 1.97.1.15). Catalysed by 2-(all-trans-polyprenyl)phenol 6-hydroxylase (prephenate) UbiU: Lferr_2345; 2-(all-trans-polyprenyl)phenol 6-hydroxylase (prephenate) UbiV: Lferr_2344.
Step 9: 3-Demethylubiquinol => Ubiquinol. Reaction R12657 (Lferr_1501), as in step 9 of module M00117.

[Further reactions]
* Demethylmenaquinol => Menaquinol. Demethylmenaquinol + S-Adenosyl-L-methionine <=> Menaquinol + S-Adenosyl-L-homocysteine (R09736, EC 2.1.1.163). Catalysed by demethylmenaquinone methyltransferase / 2-methoxy-6-polyprenyl-1,4-benzoquinol methylase: Lferr_0466.
* Phylloquinone => Phylloquinol. Phylloquinone + NADH + H+ <=> Phylloquinol + NAD+ (R03816, EC 1.6.5.2). Catalysed by NAD(P)H dehydrogenase (quinone): Lferr_0620, Lferr_2827.
* Links 2-Polyprenyl-3-methyl-6-methoxy-1,4-benzoquinone and 2-Polyprenyl-3-methyl-5-hydroxy-6-methoxy-1,4-benzoquinone. 2-Polyprenyl-3-methyl-6-methoxy-1,4-benzoquinone + Reduced acceptor + Oxygen <=> 2-Polyprenyl-3-methyl-5-hydroxy-6-methoxy-1,4-benzoquinone + Acceptor + H2O (R08775, EC 1.14.13.-). Catalysed by 3-demethoxyubiquinol 3-hydroxylase: Lferr_2840.
* Menaquinone => Menaquinol. Menaquinone + H+ + NADH <=> Menaquinol + NAD+ (R02964, EC 1.6.5.2). Catalysed by NAD(P)H dehydrogenase (quinone): Lferr_0620, Lferr_2827.
* 2-Polyprenyl-6-methoxyphenol + Oxygen <=> 2-Polyprenyl-6-methoxy-1,4-benzoquinone + H2O (R08773, EC 1.14.13.-). Catalysed by 2-octaprenyl-6-methoxyphenol hydroxylase: Lferr_2018.
* 2-Polyprenyl-6-methoxy-1,4-benzoquinone + S-Adenosyl-L-methionine <=> 2-Polyprenyl-3-methyl-6-methoxy-1,4-benzoquinone + S-Adenosyl-L-homocysteine (R08774). Catalysed by demethylmenaquinone methyltransferase / 2-methoxy-6-polyprenyl-1,4-benzoquinol methylase: Lferr_0466.

[Other genes on the map]
* Lferr_2346: Putative lipid carrier protein-like protein [K24843]

[Modules complete in this genome]
* Ubiquinone biosynthesis, prokaryotes, chorismate (+ polyprenyl-PP) => ubiquinol (M00117)
* Ubiquinone biosynthesis, O2-independent, prokaryotes, chorismate (+ polyprenyl-PP) => ubiquinol (M00989)
